Mannose type O-glycan biosynthesis - Apodemus sylvaticus (European woodmouse)
KEGG pathway asyl00515
Organism: Apodemus sylvaticus (European woodmouse) (Eukaryotes > Animals > Mammals > Rodents)
Derived from the reference map by orthology, which does not show that the pathway is active here.
Class: Metabolism > Glycan biosynthesis and metabolism

O-glycan biosynthesis, mannose type (core M3) (module M00872, complete in this genome)
1. Dolichyl phosphate D-mannose + [Protein]-L-serine => (Man)1 (Ser/Thr)1. Dolichyl phosphate D-mannose + [Protein]-L-serine <=> Dolichyl phosphate + G13027 (R07620, EC 2.4.1.109). Catalysed by dolichyl-phosphate-mannose-protein mannosyltransferase: Pomt1 (127685222), Pomt2 (127687068).
2. (Man)1 (Ser/Thr)1 => (GlcNAc)1 (Man)1 (Ser/Thr)1. UDP-N-acetyl-D-glucosamine + G13027 <=> UDP + G13087 (R11407, EC 2.4.1.312). Catalysed by protein O-mannose beta-1,4-N-acetylglucosaminyltransferase: Pomgnt2 (127688361).
3. (GlcNAc)1 (Man)1 (Ser/Thr)1 => O-mannose core M3. G13087 + UDP-N-acetyl-D-galactosamine <=> O-mannose core M3 + UDP (R12292, EC 2.4.1.313). Catalysed by beta-1,3-N-acetylgalactosaminyltransferase 2: B3galnt2 (127664346).
4. O-mannose core M3 => Phospho-core M3. O-mannose core M3 + ATP <=> Phospho-core M3 + ADP (R12293, EC 2.7.1.183). Catalysed by glycoprotein-mannosyl O6-kinase: Pomk (127668600).
5. New starting compound: CTP + D-Ribitol 5-phosphate => CDP-ribitol. CTP + D-Ribitol 5-phosphate <=> Diphosphate + CDP-ribitol (R02921, EC 2.7.7.40). Catalysed by D-ribitol-5-phosphate cytidylyltransferase: Crppa (127687377).
6. CDP-ribitol + Phospho-core M3 => (GalNAc)1 (GlcNAc)1 (Man)1 (Rib-ol)1 (P)2 (Ser/Thr)1. Phospho-core M3 + CDP-ribitol <=> G13093 + CMP (R12294, EC 2.7.8.-). Catalysed by fukutin: Fktn (127680805).
7. (GalNAc)1 (GlcNAc)1 (Man)1 (Rib-ol)1 (P)2 (Ser/Thr)1 => (GalNAc)1 (GlcNAc)1 (Man)1 (Rib-ol)2 (P)3 (Ser/Thr)1. G13093 + CDP-ribitol <=> G13094 + CMP (R12295, EC 2.7.8.-). Catalysed by fukutin-related protein: Fkrp (127676292).
8. (GalNAc)1 (GlcNAc)1 (Man)1 (Rib-ol)2 (P)3 (Ser/Thr)1 => (GalNAc)1 (GlcNAc)1 (Man)1 (Rib-ol)2 (Xyl)1 (P)3 (Ser/Thr)1. UDP-D-xylose + G13094 <=> UDP + G13095 (R12244, EC 2.4.2.61). Catalysed by alpha-dystroglycan beta1,4-xylosyltransferase: Rxylt1 (127671023).
9. (GalNAc)1 (GlcNAc)1 (Man)1 (Rib-ol)2 (Xyl)1 (P)3 (Ser/Thr)1 => (GalNAc)1 (GlcA)1 (GlcNAc)1 (Man)1 (Rib-ol)2 (Xyl)1 (P)3 (Ser/Thr)1. G13095 + UDP-D-glucuronate <=> G13096 + UDP (R12296, EC 2.4.1.-). Catalysed by beta-1,4-glucuronyltransferase 1: B4gat1 (127692583).
10. (GalNAc)1 (GlcA)1 (GlcNAc)1 (Man)1 (Rib-ol)2 (Xyl)1 (P)3 (Ser/Thr)1 => (GalNAc)1 (GlcA)1 (GlcNAc)1 (Man)1 (Rib-ol)2 (Xyl)2 (P)3 (Ser/Thr)1. G13096 + UDP-D-xylose <=> G13097 + UDP (R12297, EC 2.4.2.-). Catalysed by glycosyltransferase-like protein LARGE: Large1 (127671630), Large2 (127685631).
11. (GalNAc)1 (GlcA)1 (GlcNAc)1 (Man)1 (Rib-ol)2 (Xyl)2 (P)3 (Ser/Thr)1 => (GalNAc)1 (GlcA)2 (GlcNAc)1 (Man)1 (Rib-ol)2 (Xyl)2 (P)3 (Ser/Thr)1. G13097 + UDP-D-glucuronate <=> G13098 + UDP (R12298, EC 2.4.1.-). Catalysed by glycosyltransferase-like protein LARGE: Large1, Large2.

Further reactions
(Man)1 (Ser/Thr)1 => (GlcNAc)1 (Man)1 (Ser/Thr)1. UDP-N-acetyl-D-glucosamine + G13027 <=> UDP + G13026 (R07619, EC 2.4.1.-). Catalysed by beta-1,2-N-acetylglucosaminyltransferase: Pomgnt1 (127681115).
(GlcNAc)1 (Man)1 (Ser/Thr)1 => (GlcNAc)2 (Man)1 (Ser/Thr)1. UDP-N-acetyl-D-glucosamine + G13026 <=> UDP + G13028 (R07621, EC 2.4.1.-). Catalysed by mannosyl alpha-1,6-glycoprotein beta-1,6-N-acetyl-glucosaminyltransferase, isozyme B: Mgat5b (127694281).

Other genes on the map
B3gat1 (127689292): galactosylgalactosylxylosylprotein 3-beta-glucuronosyltransferase 1 [K00735; EC 2.4.1.135]
St3gal3 (127681162): N-acetyllactosaminide alpha-2,3-sialyltransferase (sialyltransferase 6) [K00781; EC 2.4.3.6]
Fut9 (127679842): 4-galactosyl-N-acetylglucosaminide 3-alpha-L-fucosyltransferase [K03663; EC 2.4.1.152]
B4galt1 (127680653): (RefSeq) beta-1,4-galactosyltransferase 1 [K07966; EC 2.4.1.22, 2.4.1.90, 2.4.1.38, 2.4.1.-]
B4galt2 (127681157): beta-1,4-galactosyltransferase 2 [K07967; EC 2.4.1.22, 2.4.1.90, 2.4.1.38, 2.4.1.-]
B4galt3 (127697009): beta-1,4-galactosyltransferase 3 [K07968; EC 2.4.1.90, 2.4.1.38, 2.4.1.-]
Chst10 (127692997): carbohydrate 3-sulfotransferase 10 [K09674; EC 2.8.2.-]
B3gat2 (127692346): galactosylgalactosylxylosylprotein 3-beta-glucuronosyltransferase 2 [K10157; EC 2.4.1.135]

Modules complete in this genome
O-glycan biosynthesis, mannose type (core M3) (M00872)
